# Nucleotide metabolism > deoxynucleotides > catabolism

Organism: Asparagus officinalis
Source: MapMan bin assignment (PLAZA 5.0)

Nucleotide metabolism > deoxynucleotides > catabolism > dCMP deaminase (1):
evm.TU.AsparagusV1_04.1464.V1.1

Nucleotide metabolism > deoxynucleotides > catabolism > deoxyguanidine triphosphatase (VEN4) (1):
evm.TU.AsparagusV1_01.2789.V1.1

Identifier: 6.3.3
Parent bin: Nucleotide metabolism > deoxynucleotides
Child terms with annotated genes: Nucleotide metabolism > deoxynucleotides > catabolism > dCMP deaminase (1); Nucleotide metabolism > deoxynucleotides > catabolism > deoxyguanidine triphosphatase (VEN4) (1)
